Pyridoxal 5'-phosphate biosynthesis in Trichophyton rubrum CBS 118892

Class: Cofactor biosynthesis. Proteins placed by automatic annotation (unreviewed entries).

Member: pyridoxal 5'-phosphate synthase (glutamine hydrolyzing) (EC 4.3.3.6). Genes: TERG_07768 (F2SYZ7)
  aldehydo-D-ribose 5-phosphate + D-glyceraldehyde 3-phosphate + L-glutamine = pyridoxal 5'-phosphate + L-glutamate + phosphate + 3 H2O + H(+) [RHEA:31507]
